# Cell cycle organisation > DNA replication > initiation > GINS DNA replication fork maintenance complex > component PSF1

Organism: Beta vulgaris
Source: MapMan bin assignment (PLAZA 5.0)

Genes assigned to this bin (1):
- EL10Ac4g09393

Identifier: 13.2.2.5.1
Parent bin: Cell cycle organisation > DNA replication > initiation > GINS DNA replication fork maintenance complex
